Protein homeostasis > ubiquitin-proteasome system > ubiquitin-fold protein conjugation > ubiquitin conjugation (ubiquitylation) > ubiquitin-ligase E3 activities > RING-domain E3 ligase activities > RING-HC-class E3 ligase
Lactuca sativa, MapMan bin assignment (PLAZA 5.0)

Identifier: 19.2.2.1.4.3.2
Parent bin: Protein homeostasis > ubiquitin-proteasome system > ubiquitin-fold protein conjugation > ubiquitin conjugation (ubiquitylation) > ubiquitin-ligase E3 activities > RING-domain E3 ligase activities

Genes assigned to this bin (50):
- Lsat_1_v5_gn_0_21980
- Lsat_1_v5_gn_0_22040
- Lsat_1_v5_gn_0_36841
- Lsat_1_v5_gn_1_13801
- Lsat_1_v5_gn_1_18521
- Lsat_1_v5_gn_2_87941
- Lsat_1_v5_gn_2_91101
- Lsat_1_v5_gn_3_116681
- Lsat_1_v5_gn_3_118301
- Lsat_1_v5_gn_3_36721
- Lsat_1_v5_gn_3_93260
- Lsat_1_v5_gn_3_99361
- Lsat_1_v5_gn_4_184520
- Lsat_1_v5_gn_4_2401
- Lsat_1_v5_gn_4_2440
- Lsat_1_v5_gn_4_3921
- Lsat_1_v5_gn_4_43721
- Lsat_1_v5_gn_4_46401
- Lsat_1_v5_gn_4_46681
- Lsat_1_v5_gn_4_52740
- Lsat_1_v5_gn_4_65761
- Lsat_1_v5_gn_4_65801
- Lsat_1_v5_gn_4_65821
- Lsat_1_v5_gn_4_78940
- Lsat_1_v5_gn_5_136241
- Lsat_1_v5_gn_5_13881
- Lsat_1_v5_gn_5_163720
- Lsat_1_v5_gn_5_171420
- Lsat_1_v5_gn_5_21700
- Lsat_1_v5_gn_5_86980
- Lsat_1_v5_gn_6_113401
- Lsat_1_v5_gn_6_52501
- Lsat_1_v5_gn_7_111240
- Lsat_1_v5_gn_7_18961
- Lsat_1_v5_gn_7_21121
- Lsat_1_v5_gn_8_100521
- Lsat_1_v5_gn_8_133061
- Lsat_1_v5_gn_8_133141
- Lsat_1_v5_gn_8_133421
- Lsat_1_v5_gn_8_133561
- Lsat_1_v5_gn_8_134981
- Lsat_1_v5_gn_8_150380
- Lsat_1_v5_gn_8_65560
- Lsat_1_v5_gn_8_7120
- Lsat_1_v5_gn_8_74580
- Lsat_1_v5_gn_8_75941
- Lsat_1_v5_gn_9_19220
- Lsat_1_v5_gn_9_23160
- Lsat_1_v5_gn_9_4540
- Lsat_1_v5_gn_9_96860
